MapMan bin: Protein translocation > mitochondrion > inner mitochondrion membrane TIM translocation system > Tim50 component
Species: Chondrus crispus
Database: MapMan bin assignment (Mercator4 X4, Ensembl Plants 39)
Identifier: 23.2.3.7
Parent bin: Protein translocation > mitochondrion > inner mitochondrion membrane TIM translocation system

Genes assigned to this bin (1):
- CHC_T00002786001 (hypothetical protein)
